One subsystem of EMBL GEMs Desulfovibrio africanus str Walvis Bay, a genome-scale metabolic model of Desulfovibrio africanus str Walvis Bay: 5 reactions and 4 genes.
The model file names no subsystems; reactions are grouped by the subsystem or pathway that their identifiers have in BiGG, VMH, KEGG or MetaCyc, so a group may be only a fragment of its pathway.

1. Malate synthase, EC 2.3.3.9
   Acetyl-CoA + Glyoxylate + H2O => CoA + H+ + L-Malate  (cytosol)
   Genes: WP_014259817.1

2. Malic enzyme (NAD), EC 1.1.1.39
   L-Malate + NAD+ => CO2 + NADH + Pyruvate  (cytosol)
   Genes: WP_014259790.1

3. Malic enzyme (NADP), EC 1.1.1.40
   L-Malate + NADP+ => CO2 + NADPH + Pyruvate  (cytosol)
   Genes: WP_014259790.1

4. Inorganic diphosphatase, EC 3.6.1.1
   H2O + Diphosphate => H+ + 2 Phosphate  (cytosol)
   Genes: WP_005983413.1 or WP_014260416.1

5. Inorganic triphosphatase, EC 3.6.1.25
   H2O + Inorganic triphosphate => H+ + Phosphate + Diphosphate  (cytosol)
   Genes: WP_014260416.1

Genes: WP_014259817.1, WP_014259790.1, WP_005983413.1, WP_014260416.1

Subsystem: Anaplerotic Reactions